# Treponema pallidum subsp. pallidum PT_SIF0877_3

Carbohydrate-active enzymes of this genome, by CAZy family (locus or protein name [GenBank protein]).
Taxonomy ID: 161
Lineage: cellular organisms; Bacteria; Pseudomonadati; Spirochaetota; Spirochaetia; Treponematales; Treponemataceae; Treponema; Treponema pallidum
Glycoside Hydrolases (GH) in 5 proteins; GlycosylTransferases (GT) in 5 proteins; Carbohydrate-Binding Modules (CBM) in 7 proteins

GH23
  A9Z45_00215 [AOF57980.1]
GH23+CBM50+CBM50
  A9Z45_03095 [AOF58866.1]
GH57
  A9Z45_00770 [AOF58071.1]
  A9Z45_01770 [AOF58833.1]
GH63
  A9Z45_04605 [AOF58702.1]
GT26
  A9Z45_01420 [AOF58178.1]
GT28
  A9Z45_02575 [AOF58363.1]
GT51
  A9Z45_03515 [AOF58514.1]
GT119
  A9Z45_02455 [AOF58345.1]
  A9Z45_01910 [AOF58254.1]
CBM50
  A9Z45_01320 [AOF58164.1]
  A9Z45_00210 [AOF57979.1]
  A9Z45_00810 [AOF58079.1]
  A9Z45_03520 [AOF58876.1]
CBM50+CBM50
  A9Z45_02180 [AOF58300.1]
  A9Z45_04280 [AOF58648.1]